mannitol biosynthesis

Organism: Kalanchoe fedtschenkoi
Source: KfedtschenkoiCyc enzyme list, placed on PMN pathways by enzyme name (computationally predicted pathway/genome database)

Identifier: PWY-3881
Pathway class: Alditol Biosynthesis
Evidence in the reference record: computational

Summary (from the reference record of this pathway):
Mannitol, a six carbon polyol, is the most widely distributed sugar alcohol in nature and has been reported in more than 100 species of vascular plants. Mannitol is known as a 'compatible solute' because its accumulation does not interfere with normal metabolism. High compatible solute concentrations prevent loss of water or balance salt accumulation; however protection may also occur at concentrations too low for significant osmotic effects. It has been suggested that sugar alcohols, because of their water-like hydroxyl groups, may mimic the structure of water and maintain an artificial sphere of hydration around macromolecules. They have also been postulated as scavengers of activated oxygen species preventing peroxidation of lipids and resulting cell damage. In plants, mannitol comprises a significant portion of the soluble carbohydrates in many species. Mannitol synthesis occurs simultaneously with either sucrose synthesis or with raffinose saccharide synthesis. To date no plants have been found that only produce mannitol. Mannitol is a major photosynthetic product and form of transportable carbohydrate comprising 10 to 60% of the soluble carbohydrates. Additionally, mannitol-producing plants exhibit a high degree of salt tolerance. In higher plants, mannitol biosynthesis occurs via the isomerization of fructose-6-phosphate to mannose-6-phosphate which is in turn converted to mannitol-1-phosphate by the NADPH-dependent mannose-6-phosphate reductase, M6PR. The final step of conversion of mannitol-1-phosphate to mannitol is irreversible. Interestingly, transgenic Arabidopsis plants overexpressing Apium graveolens M6PR were shown to produce mannitol but also a mannitol-derivative: 1-O-β-D-glucopyranosyl-D-mannitol (GPM), one of two constituents of the industrial sweetener isomalt. Incidentally, these transgenic plants were also shown to have increased salt-tolerance without any observed phenotypical defects.

Steps:
1. β-D-fructofuranose 6-phosphate <=> D-mannopyranose 6-phosphate (EC 5.3.1.8; MANNPISOM-RXN)
   enzyme: mannose-6-phosphate isomerase, encoded by Kaladp0016s0012, Kaladp0016s0015, Kaladp1222s0038
2. D-mannopyranose 6-phosphate + NADPH + H+ => NADP+ + D-mannitol 1-phosphate (EC 1.1.1.224; MANNOSE-6-PHOSPHATE-6-REDUCTASE-RXN)
   enzyme: mannose 6-phosphate reductase, encoded by Kaladp0047s0028
3. H2O + D-mannitol 1-phosphate => phosphate + D-mannitol (EC 3.1.3.22; MANNITOL-1-PHOSPHATASE-RXN)
   no enzyme is linked to this step in the database

Genes (4): Kaladp0016s0012, Kaladp0016s0015, Kaladp1222s0038, Kaladp0047s0028
